RNA biosynthesis > RNA polymerase II-dependent transcription > transcription initiation > TFIIe basal transcription factor heterodimer > subunit alpha
Trifolium pratense, MapMan bin assignment (PLAZA 5.0)

Identifier: 15.3.3.3.1
Parent bin: RNA biosynthesis > RNA polymerase II-dependent transcription > transcription initiation > TFIIe basal transcription factor heterodimer

Genes assigned to this bin (1):
- TPR.G26763
